Terpenoid biosynthesis in Fusarium nygamai

Class: Secondary metabolite biosynthesis. Proteins placed by automatic annotation (unreviewed entries).

Other members. Genes: FNYG_13181 (A0A2K0VTU1)
